One subsystem of 38626 (GEMsforTrophicLevels), a genome-scale metabolic model of Phascolarctos cinereus: 17 reactions and 28 genes.

1. HMR_3933, EC 1.1.1.284
   formylglutathione + H+ + NADH <-> hydroxymethylglutathione + NAD+  (cytosol)
   Genes: ADH5
   Evidence: PMID 18288723

2. HMR_3937, EC 3.1.2.12
   formylglutathione + H2O -> formate + GSH + H+  (cytosol)
   Genes: ESD
   Evidence: PMID 18288723

3. HMR_4116, EC 1.11.1.9, 1.11.1.15
   2 GSH + H2O2 -> GSSG + 2 H2O  (cytosol)
   Genes: PRDX5 or PRDX6 or GPX4 or GPX1 or PRDX2 or GPX7 or ENSPCIG00000023300 or GPX8 or PRDX1 or GPX2 or PRDX3 or ENSPCIG00000028598
   Evidence: PMID 12427732, 2229017, 25178, 28781, 4209402, 6882790, 7437054

4. HMR_3868, EC 1.8.1.7
   GSSG + H+ + NADH -> 2 GSH + NAD+  (cytosol)
   Genes: GSR
   Evidence: PMID 10781871, 12821209, 237878, 31912, 4380255, 8981046, 9621574

5. HMR_4175, EC 2.3.2.2, 3.4.11.4
   GSH + H2O -> cys-gly + glutamate  (cytosol)
   Genes: GGT5 or LOC110201755 or GGT6 or GGT7
   Evidence: PMID 1968061, 3511062

6. HMR_4328, EC 3.4.11.1, 3.4.11.2
   cys-gly + H2O -> cysteine + glycine  (cytosol)
   Genes: LAP3 or ANPEP or NPEPPS
   Evidence: PMID 16189153, 9751082

7. HMR_4324, EC 6.3.2.2
   ATP + cysteine + glutamate -> ADP + gamma-glutamyl-cysteine + H+ + Pi  (cytosol)
   Genes: GCLM and GCLC
   Evidence: PMID 10218110, 10978506

8. HMR_4326, EC 6.3.2.3
   ATP + gamma-glutamyl-cysteine + glycine -> ADP + GSH + H+ + Pi  (cytosol)
   Genes: GSS
   Evidence: PMID 10978506, 11080313, 2888673

9. HMR_8769, EC 2.3.2.2
   alanine [cytosol] + GSH [cytosol] -> (5-L-glutamyl)-L-amino acid [extracellular] + cys-gly [extracellular]
   Genes: GGT5 or LOC110201755 or GGT6 or GGT7

10. HMR_8770, EC 2.3.2.4
   (5-L-glutamyl)-L-amino acid [extracellular] -> 5-oxoproline [cytosol] + alanine [cytosol]
   Genes: GGACT or GGCT

11. HMR_3889, EC 3.5.2.9
   5-oxoproline + ATP + 2 H2O -> ADP + glutamate + H+ + Pi  (cytosol)
   Genes: OPLAH
   Evidence: PMID 10078874, 9516961

12. HMR_4329, EC 3.4.11.1, 3.4.11.2
   cys-gly + H2O -> cysteine + glycine  (extracellular)
   Genes: LAP3 or ANPEP or NPEPPS
   Evidence: PMID 16189153, 9751082

13. HMR_4708, EC 2.3.2.4
   gamma-glutamyl-cysteine -> 5-oxoproline + cysteine  (cytosol)
   Genes: GGACT or GGCT
   Evidence: PMID 6137189

14. HMR_4120, EC 1.11.1.9, 1.11.1.15
   2 GSH + H2O2 -> GSSG + 2 H2O  (extracellular)
   Genes: PRDX5 or PRDX6 or GPX4 or GPX1 or PRDX2 or GPX7 or ENSPCIG00000023300 or GPX8 or PRDX1 or GPX2 or PRDX3 or ENSPCIG00000028598
   Evidence: PMID 12427732, 2229017, 25178, 28781, 4209402, 6882790, 7437054

15. HMR_4176, EC 2.3.2.2, 3.4.11.4
   GSH + H2O -> cys-gly + glutamate  (extracellular)
   Genes: GGT5 or LOC110201755 or GGT6 or GGT7
   Evidence: PMID 1968061, 3511062

16. HMR_3869, EC 1.8.1.7
   GSSG + H+ + NADH -> 2 GSH + NAD+  (mitochondria)
   Genes: GSR
   Evidence: PMID 10781871, 12821209, 237878, 31912, 4380255, 8981046, 9621574

17. HMR_4121, EC 1.11.1.9, 1.11.1.15
   2 GSH + H2O2 -> GSSG + 2 H2O  (mitochondria)
   Genes: PRDX5 or PRDX6 or GPX4 or GPX1 or PRDX2 or GPX7 or ENSPCIG00000023300 or GPX8 or PRDX1 or GPX2 or PRDX3 or ENSPCIG00000028598
   Evidence: PMID 12427732, 2229017, 25178, 28781, 4209402, 6882790, 7437054

Genes: GSR, OPLAH, ADH5, ESD, PRDX5, PRDX6, GPX4, GPX1, PRDX2, GPX7, ENSPCIG00000023300, GPX8, PRDX1, GPX2, PRDX3, ENSPCIG00000028598, GGT5, LOC110201755, GGT6, GGT7, GCLM, GCLC, GSS, LAP3, ANPEP, NPEPPS, GGACT, GGCT

Subsystem: Glutathione metabolism